Cysteine degradation

Organism: Avena sativa
Source: Plant Reactome R-ASA-1119612; GO: L-cysteine catabolic process (GO:0019448)

Inferred computationally, by protein orthology, from the curated rice pathway; names of forms and residue numbers follow that pathway's proteins.

Parent pathway: Amino acid catabolism

Steps (the source gives no order):

Step 1. Conversion of L-Cys to L-Ala
Equation: a protein L-cysteine + L-Cys => L-Ala + a protein-S-sulfanylcysteine
Takes place in: mitochondrial matrix
Enzyme or catalyst: Homologues of Cysteine desulfurase, cysteine desulfurase activity (EC 2.8.1.7)
Where:
  L-Cys = L-cysteine zwitterion
  L-Ala = L-alanine zwitterion
  Homologues of Cysteine desulfurase = any of AVESA.00001b.r3.5Ag0002245, AVESA.00001b.r3.5Dg0001800, AVESA.00001b.r3.5Cg0001843

Step 2. Conversion of L-Cys to sulfide
Equation: H2O + L-Cys => NH3 + PYR + S(2-)
Takes place in: cytosol
Enzyme or catalyst: Homologues of L-cysteine desulfhydrase 1, L-cysteine desulfhydrase activity (EC 4.4.1.1)
Where:
  PYR = pyruvate
  S(2-) = sulfide(2-)
  Homologues of L-cysteine desulfhydrase 1 = any of AVESA.00001b.r3.3Ag0001166, AVESA.00001b.r3.3Dg0000738, AVESA.00001b.r3.3Cg0001620

Step 3. Formation of sulfite
Equation: S-sulfanylglutathione + H2O + O2 => sulfite(2-) + GSH
Takes place in: mitochondrial matrix
Enzyme or catalyst: Homologues of Sulfur dioxygenase, sulfur dioxygenase activity (EC 1.13.11.18)
Where:
  GSH = glutathione
  Homologues of Sulfur dioxygenase = any of AVESA.00001b.r3.3Cg0002036, AVESA.00001b.r3.3Ag0001803, AVESA.00001b.r3.3Dg0001358

Step 4. Conversion of 3-mercaptopyruvate to pyruvate
Equation: 3MPYR + HCN => HSCN + PYR
Takes place in: mitochondrial matrix
Enzyme or catalyst: Homologues of thiosulfate sulfurtransferase (LOC_OS12G41500.1) [cytosol], 3-mercaptopyruvate sulfurtransferase activity (EC 2.8.1.2)
Where:
  3MPYR = 3-mercaptopyruvate
  HCN = hydrogen cyanide
  HSCN = thiocyanate
  Homologues of thiosulfate sulfurtransferase (LOC_OS12G41500.1) = any of AVESA.00001b.r3.7Cg0002905, AVESA.00001b.r3.5Dg0000619, AVESA.00001b.r3.5Ag0001041

Genes (12): AVESA.00001b.r3.3Ag0001166, AVESA.00001b.r3.3Ag0001803, AVESA.00001b.r3.3Cg0001620, AVESA.00001b.r3.3Cg0002036, AVESA.00001b.r3.3Dg0000738, AVESA.00001b.r3.3Dg0001358, AVESA.00001b.r3.5Ag0001041, AVESA.00001b.r3.5Ag0002245, AVESA.00001b.r3.5Cg0001843, AVESA.00001b.r3.5Dg0000619, AVESA.00001b.r3.5Dg0001800, AVESA.00001b.r3.7Cg0002905